One subsystem of AGORA2 Aeromonas media ARB13, a genome-scale metabolic model of Aeromonas media ARB13, version 2.01: 19 reactions and 15 genes.

1. Deoxyribokinase, EC 2.7.1.15
   ATP + 2-deoxy-D-ribose → 2-deoxy-D-ribose 5-phosphate(2-) + ADP + H+  (cytosol)
   Genes: Aeromonas_media_ARB13__.RAST.CDS.2736
   Rhea 30874; KEGG R02750; MetaNetX MNXR97781

2. 2-Deoxy-D-ribose-5-phosphate acetaldehyde-lyase, EC 4.1.2.4
   2-deoxy-D-ribose 5-phosphate(2-) ⇌ Acetaldehyde + Glyceraldehyde 3-phosphate  (cytosol)
   Genes: Aeromonas_media_ARB13__.RAST.CDS.568
   MetaNetX MNXR50871

3. 2-dehydro-3-deoxy-D-gluconate-6-phosphate, EC 4.1.2.14
   2-Dehydro-3-deoxy-D-gluconate 6-phosphate ⇌ Glyceraldehyde 3-phosphate + Pyruvate  (cytosol)
   Genes: Aeromonas_media_ARB13__.RAST.CDS.3901 and Aeromonas_media_ARB13__.RAST.CDS.3901
   MetaNetX MNXR55318

4. Transaldolase, EC 2.2.1.2
   Glyceraldehyde 3-phosphate + Sedoheptulose 7-phosphate ⇌ D-Erythrose 4-phosphate + D-Fructose 6-phosphate  (cytosol)
   Genes: Aeromonas_media_ARB13__.RAST.CDS.631
   KEGG R01827; MetaNetX MNXR104715

5. Sedoheptulose 1,7-bisphosphate D-glyceraldehyde-3-phosphate-lyase, EC 4.1.2.13
   Sedoheptulose 1,7-bisphosphate ⇌ Dihydroxyacetone phosphate + D-Erythrose 4-phosphate  (cytosol)
   Genes: Aeromonas_media_ARB13__.RAST.CDS.88
   MetaNetX MNXR2186

6. Transketolase, EC 2.2.1.1
   D-Erythrose 4-phosphate + D-xylulose 5-phosphate(2-) ⇌ D-Fructose 6-phosphate + Glyceraldehyde 3-phosphate  (cytosol)
   Genes: Aeromonas_media_ARB13__.RAST.CDS.645
   KEGG R01830; MetaNetX MNXR104869

7. Transketolase, EC 2.2.1.1
   alpha-D-Ribose 5-phosphate + D-xylulose 5-phosphate(2-) ⇌ Glyceraldehyde 3-phosphate + Sedoheptulose 7-phosphate  (cytosol)
   Genes: Aeromonas_media_ARB13__.RAST.CDS.645
   MetaNetX MNXR104868

8. ATPSedoheptulose 7-phosphate 1-phosphotransferase, EC 2.7.1.11
   ATP + Sedoheptulose 7-phosphate → ADP + H+ + Sedoheptulose 1,7-bisphosphate  (cytosol)
   Genes: Aeromonas_media_ARB13__.RAST.CDS.2851
   MetaNetX MNXR4174

9. 2-Deoxy-D-Ribose 1-Phosphate 1, 5-Phosphomutase Ec:5.4.2.7
   2-Deoxy-D-ribose 1-phosphate ⇌ 2-deoxy-D-ribose 5-phosphate(2-)  (cytosol)
   Genes: Aeromonas_media_ARB13__.RAST.CDS.570
   MetaNetX MNXR4396

10. gluconokinase, EC 2.7.1.12
   ATP + D-gluconate → 6-Phospho-D-gluconate + ADP + H+  (cytosol)
   Genes: Aeromonas_media_ARB13__.RAST.CDS.3903
   Rhea 19436; KEGG R01737; MetaNetX MNXR100390

11. 6-phosphogluconate dehydratase, EC 4.2.1.12
   6-Phospho-D-gluconate → 2-Dehydro-3-deoxy-D-gluconate 6-phosphate + H2O  (cytosol)
   Genes: Aeromonas_media_ARB13__.RAST.CDS.3902
   MetaNetX MNXR1874

12. 6-Phosphogluconolactonase, EC 3.1.1.31
   6-phospho-D-glucono-1,5-lactone + H2O → 6-Phospho-D-gluconate + H+  (cytosol)
   Genes: Aeromonas_media_ARB13__.RAST.CDS.3158
   Rhea 12559; KEGG R02035; MetaNetX MNXR102539

13. Phosphopentomutase, EC 5.4.2.-, 5.4.2.2, 5.4.2.7
   alpha-D-Ribose 1-phosphate ⇌ alpha-D-Ribose 5-phosphate  (cytosol)
   Genes: Aeromonas_media_ARB13__.RAST.CDS.570
   MetaNetX MNXR103115

14. Phosphoribosylpyrophosphate Synthetase, EC 2.7.6.1
   ATP + alpha-D-Ribose 5-phosphate ⇌ AMP + H+ + 5-Phospho-alpha-D-ribose 1-diphosphate  (cytosol)
   Genes: Aeromonas_media_ARB13__.RAST.CDS.3746
   MetaNetX MNXR103215

15. Ribose-5-Phosphate Isomerase, EC 5.3.1.6
   alpha-D-Ribose 5-phosphate ⇌ D-ribulose 5-phosphate(2-)  (cytosol)
   Genes: Aeromonas_media_ARB13__.RAST.CDS.1745
   MetaNetX MNXR104084

16. Ribulose 5-Phosphate 3-Epimerase, EC 5.1.3.1
   D-ribulose 5-phosphate(2-) ⇌ D-xylulose 5-phosphate(2-)  (cytosol)
   Genes: Aeromonas_media_ARB13__.RAST.CDS.1049
   KEGG R01529; MetaNetX MNXR104083

17. Ribokinase, EC 2.7.1.15
   ATP + D-ribose → ADP + H+ + alpha-D-Ribose 5-phosphate  (cytosol)
   Genes: Aeromonas_media_ARB13__.RAST.CDS.2736
   MetaNetX MNXR103431

18. D-Ribulokinase, EC 2.7.1.47
   ATP + D-ribulose → ADP + H+ + D-ribulose 5-phosphate(2-)  (cytosol)
   Genes: Aeromonas_media_ARB13__.RAST.CDS.3009

19. L-ribulokinase (L-ribulose), EC 2.7.1.16
   ATP + L-Ribulose → ADP + H+ + L-Ribulose 5-phosphate  (cytosol)
   Genes: Aeromonas_media_ARB13__.RAST.CDS.3009
   MetaNetX MNXR5448

Subsystem: Pentose phosphate pathway